DTTP biosynthesis in Acinetobacter silvestris

Class: Pyrimidine metabolism. Proteins placed by automatic annotation (unreviewed entries).

Member: thymidylate synthase (EC 2.1.1.45). Genes: thyA (B9T28_10855, A0A1Y3CEA5)
  dUMP + (6R)-5,10-methylene-5,6,7,8-tetrahydrofolate = 7,8-dihydrofolate + dTMP [RHEA:12104]
